Glycogen biosynthesis in Pseudobutyrivibrio xylanivorans DSM 14809

Class: Glycan biosynthesis. Proteins placed by automatic annotation (unreviewed entries).

Member: glucose-1-phosphate adenylyltransferase (EC 2.7.7.27). Genes: glgC (SAMN02745725_00034, A0A1M6A018), glgC (SAMN02745725_00859, A0A1M6D5P5)
  alpha-D-glucose 1-phosphate + ATP + H(+) = ADP-alpha-D-glucose + diphosphate [RHEA:12120]
Member: starch synthase (EC 2.4.1.21). Genes: glgA (SAMN02745725_02240, A0A1M6I939)
  [(1->4)-alpha-D-glucosyl](n) + ADP-alpha-D-glucose = [(1->4)-alpha-D-glucosyl](n+1) + ADP + H(+) [RHEA:18189]
Other members. Genes: glgB (SAMN02745725_02438, A0A1M6IVZ2)
